Heme O biosynthesis in Caryophanon latum

Class: Porphyrin-containing compound metabolism. Proteins placed by automatic annotation (unreviewed entries).

Sub-pathway: heme O from protoheme
Step 1 of 1: heme o synthase (EC 2.5.1.141). Genes: ctaB (A6K76_11395, A0A1C0YTI2)
  heme b + (2E,6E)-farnesyl diphosphate + H2O = Fe(II)-heme o + diphosphate [RHEA:28070]
